Organism: Eubacterium minutum ATCC 700079, genome GCA_003433295.1 (Clostridia); 5 of 8 orthologous groups of one pathway present.

- PlsC, 1-acyl-sn-glycerol-3-phosphate acyltransferase (COG0204; EC 2.3.1.51): AXF21_05695 (ASS41415.1, 247 aa)
  a 1-acyl-sn-glycero-3-phosphate + an acyl-CoA = a 1,2-diacyl-sn-glycero-3-phosphate + CoA
- CdsA, CDP-diglyceride synthetase (COG0575; EC 2.7.7.41): AXF21_02575 (ASS41847.1, 277 aa)
  a 1,2-diacyl-sn-glycero-3-phosphate + CTP + H(+) = a CDP-1,2-diacyl-sn-glycerol + diphosphate
- Cls, Phosphatidylserine/phosphatidylglycerophosphate/cardiolipin synthase (COG1502; EC 2.7.8.8): AXF21_06510 (ASS41553.1, 512 aa)
  a CDP-1,2-diacyl-sn-glycerol + L-serine = a 1,2-diacyl-sn-glycero-3-phospho-L-serine + CMP + H(+)
- PgsA, Phosphatidylglycerophosphate synthase (COG0558; EC 2.7.8.5): AXF21_01565 (ASS40739.1, 179 aa)
  a CDP-1,2-diacyl-sn-glycerol + sn-glycerol 3-phosphate = a 1,2-diacyl-sn-glycero-3-phospho-(1'-sn-glycero-3'-phosphate) + CMP + H(+)
- PgpB, Membrane-associated phospholipid phosphatase (COG0671; EC 3.1.3.27): AXF21_05705 (ASS41417.1, 261 aa)
  a 1,2-diacyl-sn-glycero-3-phospho-(1'-sn-glycero-3'-phosphate) + H2O = a 1,2-diacyl-sn-glycero-3-phospho-(1'-sn-glycerol) + phosphate
Not found in this genome: PlsB (COG2937), Psd (COG0688), PgpA (COG1267)

Pathway or system: Phospholipid biosynthesis.
